# Cell wall organisation > cutin and suberin > cuticular lipid formation > fatty acyl omega-hydroxylase (CYP86A)

Organism: Arabidopsis thaliana
Source: MapMan bin assignment (PLAZA 5.0)

Genes assigned to this bin (5):
CYP86A1, CYP86A2, CYP86A4, CYP86A7, CYP86A8

Identifier: 21.9.1.1
Parent bin: Cell wall organisation > cutin and suberin > cuticular lipid formation
